Regulon: Prupe.1G263800 targets
Species: Prunus persica
Database: PlantRegMap
Method: promoter motif matches that lie in conserved elements or pass the FunTFBS conservation filter

Targets with a functional binding site (FunTFBS) (85):
Prupe.4G036800, Prupe.7G148300, Prupe.1G467700, Prupe.3G192900, Prupe.3G036000, Prupe.2G289200, Prupe.8G064100, Prupe.2G184000, Prupe.8G075200, Prupe.7G125900, Prupe.6G244100, Prupe.7G215600, Prupe.7G114800, Prupe.2G312300, Prupe.3G285200, Prupe.3G123300, Prupe.4G227600, Prupe.2G288100, Prupe.1G214000, Prupe.5G164100, Prupe.6G268800, Prupe.6G268700, Prupe.8G091000, Prupe.3G297900, Prupe.1G003000,
Prupe.4G050800, Prupe.3G105900, Prupe.5G216500, Prupe.5G154700, Prupe.3G151400, Prupe.5G181800, Prupe.6G264600, Prupe.3G069700, Prupe.1G482800, Prupe.1G548700, Prupe.5G079200, Prupe.7G114400, Prupe.6G270200, Prupe.1G110100, Prupe.6G317900, Prupe.6G244000, Prupe.5G244600, Prupe.6G321700, Prupe.4G029300, Prupe.7G123100, Prupe.4G114900, Prupe.2G171700, Prupe.4G217900, Prupe.2G240300, Prupe.7G211900,
Prupe.7G193600, Prupe.5G053000, Prupe.3G275000, Prupe.3G103700, Prupe.5G031800, Prupe.6G337900, Prupe.5G152800, Prupe.5G032400, Prupe.5G180300, Prupe.6G014800, Prupe.5G022400, Prupe.6G249500, Prupe.1G255000, Prupe.6G302500, Prupe.4G044500, Prupe.2G182400, Prupe.3G215000, Prupe.5G200300, Prupe.4G249500, Prupe.3G275100, Prupe.4G051200, Prupe.3G072500, Prupe.7G022500, Prupe.6G337800, Prupe.2G265400,
Prupe.3G006100, Prupe.6G005100, Prupe.2G268000, Prupe.5G231300, Prupe.7G124200, Prupe.1G570100, Prupe.5G148300, Prupe.2G315700, Prupe.8G197500, Prupe.2G238800

Targets with a motif in a conserved element (264):
Prupe.1G324100, Prupe.1G263000, Prupe.5G182200, Prupe.4G126100, Prupe.4G179800, Prupe.2G131900, Prupe.4G006700, Prupe.5G222200, Prupe.6G032800, Prupe.5G203000, Prupe.5G208400, Prupe.6G226100, Prupe.3G281500, Prupe.7G008300, Prupe.2G039000, Prupe.8G216500, Prupe.1G114800, Prupe.2G190700, Prupe.1G074800, Prupe.5G128900, Prupe.1G246100, Prupe.6G085200, Prupe.7G256600, Prupe.6G074100, Prupe.1G261500,
Prupe.4G082000, Prupe.7G190400, Prupe.3G024800, Prupe.1G034500, Prupe.1G271700, Prupe.6G049300, Prupe.7G205600, Prupe.3G200500, Prupe.2G314400, Prupe.1G443900, Prupe.6G109800, Prupe.7G183000, Prupe.1G479200, Prupe.6G248100, Prupe.2G100700, Prupe.1G272600, Prupe.2G115500, Prupe.7G073400, Prupe.4G002400, Prupe.3G103900, Prupe.6G304900, Prupe.1G320800, Prupe.1G238200, Prupe.6G081300, Prupe.6G114200,
Prupe.2G110200, Prupe.4G186800, Prupe.1G224600, Prupe.6G175300, Prupe.7G079000, Prupe.1G301800, Prupe.6G013900, Prupe.2G141800, Prupe.1G316100, Prupe.1G368300, Prupe.4G136700, Prupe.7G102300, Prupe.5G221100, Prupe.8G240600, Prupe.6G357800, Prupe.3G226700, Prupe.1G573600, Prupe.7G089500, Prupe.6G070800, Prupe.2G297900, Prupe.2G155000, Prupe.5G181900, Prupe.4G087300, Prupe.6G114500, Prupe.1G495400,
Prupe.1G407300, Prupe.7G165000, Prupe.6G339800, Prupe.6G256200, Prupe.5G160100, Prupe.5G170200, Prupe.5G124500, Prupe.6G322100, Prupe.8G006100, Prupe.8G002200, Prupe.3G251900, Prupe.5G110700, Prupe.2G111600, Prupe.4G021400, Prupe.4G149300, Prupe.7G115400, Prupe.6G201200, Prupe.6G260800, Prupe.4G090200, Prupe.3G078300, Prupe.8G216800, Prupe.2G267200, Prupe.1G294400, Prupe.1G366600, Prupe.5G070100,
Prupe.7G229800, Prupe.1G117200, Prupe.6G263900, Prupe.1G317000, Prupe.4G082200, Prupe.8G255100, Prupe.6G152200, Prupe.1G314300, Prupe.3G131700, Prupe.1G366500, Prupe.1G532400, Prupe.1G276900, Prupe.3G042400, Prupe.6G049800, Prupe.3G157200, Prupe.7G011300, Prupe.2G135000, Prupe.3G188000, Prupe.1G005400, Prupe.5G223100, Prupe.7G178200, Prupe.7G072500, Prupe.8G091900, Prupe.4G143700, Prupe.5G232800,
Prupe.8G206800, Prupe.2G290300, Prupe.6G356600, Prupe.8G180100, Prupe.6G052400, Prupe.3G067400, Prupe.2G237100, Prupe.3G301500, Prupe.3G071000, Prupe.1G383700, Prupe.1G155600, Prupe.4G101200, Prupe.6G148500, Prupe.5G080400, Prupe.4G282900, Prupe.5G172700, Prupe.4G047100, Prupe.4G279600, Prupe.2G175300, Prupe.2G256900, Prupe.3G035600, Prupe.8G124100, Prupe.1G173100, Prupe.4G242700, Prupe.6G070500,
Prupe.1G363500, Prupe.5G201500, Prupe.7G222000, Prupe.2G047100, Prupe.4G063200, Prupe.8G258700, Prupe.6G248700, Prupe.5G135300, Prupe.6G302100, Prupe.4G210500, Prupe.3G179400, Prupe.5G189300, Prupe.8G235700, Prupe.5G103800, Prupe.3G247400, Prupe.1G585400, Prupe.8G144800, Prupe.7G197000, Prupe.2G272200, Prupe.4G017800, Prupe.8G206700, Prupe.2G311600, Prupe.6G235800, Prupe.7G102100, Prupe.4G003900,
Prupe.1G473000, Prupe.2G227200, Prupe.3G090800, Prupe.1G479100, Prupe.5G206400, Prupe.5G152000, Prupe.4G207300, Prupe.1G145700, Prupe.2G163900, Prupe.6G269800, Prupe.5G154800, Prupe.5G221200, Prupe.3G031800, Prupe.1G491700, Prupe.1G411600, Prupe.1G515000, Prupe.7G232100, Prupe.4G021200, Prupe.1G089600, Prupe.5G224100, Prupe.8G238400, Prupe.2G220600, Prupe.3G261800, Prupe.3G057200, Prupe.7G206000,
Prupe.1G185400, Prupe.1G313100, Prupe.5G029900, Prupe.3G217500, Prupe.1G311700, Prupe.1G315600, Prupe.1G432600, Prupe.3G244700, Prupe.3G226900, Prupe.7G094500, Prupe.4G153400, Prupe.6G122800, Prupe.8G062200, Prupe.8G169200, Prupe.3G178500, Prupe.2G287500, Prupe.5G197000, Prupe.1G113500, Prupe.3G220100, Prupe.4G007100, Prupe.1G546200, Prupe.8G165600, Prupe.3G043600, Prupe.6G258200, Prupe.5G081600,
Prupe.6G236000, Prupe.6G183100, Prupe.5G073900, Prupe.3G125500, Prupe.1G381800, Prupe.8G263100, Prupe.6G297700, Prupe.7G220600, Prupe.3G197300, Prupe.1G248500, Prupe.3G256400, Prupe.3G053900, Prupe.5G114100, Prupe.3G222500, Prupe.2G290500, Prupe.1G237600, Prupe.3G287600, Prupe.6G163700, Prupe.7G061100, Prupe.6G182400, Prupe.3G014900, Prupe.8G218100, Prupe.2G013500, Prupe.6G218400, Prupe.6G052600,
Prupe.7G084300, Prupe.3G235100, Prupe.8G234500, Prupe.3G069400, Prupe.7G195500, Prupe.8G061100, Prupe.3G030800, Prupe.7G007500, Prupe.2G196500, Prupe.6G095000, Prupe.3G185800, Prupe.3G012700, Prupe.6G135500, Prupe.3G054000
